UDP-alpha-D-xylose biosynthesis in Lutibaculum baratangense AMV1

Class: Nucleotide-sugar biosynthesis. Proteins placed by automatic annotation (unreviewed entries).

Other members. Genes: N177_1646 (V4RJN4)
